Lanosterol biosynthesis in Varanus komodoensis

Class: Terpene metabolism. Proteins placed by automatic annotation (unreviewed entries).

Sub-pathway: lanosterol from farnesyl diphosphate
Step 1 of 3: squalene synthase (EC 2.5.1.21). Genes: FDFT1 (A0A8D2J8E9)
  2 (2E,6E)-farnesyl diphosphate + NADPH + H(+) = squalene + 2 diphosphate + NADP(+) [RHEA:32295]
  2 (2E,6E)-farnesyl diphosphate + NADH + H(+) = squalene + 2 diphosphate + NAD(+) [RHEA:32299]
  presqualene diphosphate + NADPH + H(+) = squalene + diphosphate + NADP(+) [RHEA:22232]
  2 (2E,6E)-farnesyl diphosphate = presqualene diphosphate + diphosphate [RHEA:22672]
  presqualene diphosphate + NADH + H(+) = squalene + diphosphate + NAD(+) [RHEA:22228]
Step 2 of 3: squalene monooxygenase (EC 1.14.14.17). Genes: SQLE (A0A8D2J7M6)
  squalene + reduced [NADPH--hemoprotein reductase] + O2 = (S)-2,3-epoxysqualene + oxidized [NADPH--hemoprotein reductase] + H2O + H(+) [RHEA:25282]
